RNA processing > RNA homeostasis > NGD No-Go Decay > DOM34-HBS1 aberrant mRNA detection complex > component DOM34/LML1
Manihot esculenta, MapMan bin assignment (MapMan store resource 540)

Identifier: 16.4.7.1.1
Parent bin: RNA processing > RNA homeostasis > NGD No-Go Decay > DOM34-HBS1 aberrant mRNA detection complex

Genes assigned to this bin (1):
- LOC110621351 (protein PELOTA 1)
